MapMan bin: Protein modification > phosphorylation > TKL protein kinase superfamily > receptor-like protein kinase (RLCK-VI)
Species: Setaria italica
Database: MapMan bin assignment (PLAZA 5.0)
Identifier: 18.4.1.36
Parent bin: Protein modification > phosphorylation > TKL protein kinase superfamily

Genes assigned to this bin (8):
Seita.3G021000, Seita.4G186200, Seita.4G250000, Seita.6G096700, Seita.7G283000, Seita.8G063600, Seita.9G018600, Seita.9G473500
